A KEGG organism pathway
Organism: Etheostoma spectabile (orangethroat darter) (Eukaryotes > Animals > Fishes > other Teleostei)
The steps and any description are KEGG's general ones. This genome's genes are matched to them by orthology.

Interactions and regulation (reference wiring, genes placed by orthology)
  116676313 [CDH1]/116696602 [CDH1] activates ctnnb1/116701310 [CTNNB1].
  ctnnb1/116701310 [CTNNB1] is linked to ctnna1/ctnna2 and arhgap10 (relation type not given).
  arhgap10 activates actb1/actb2/116689954 [ACTB_G1].
  cbl/116700199 [CBL] ubiquitinates met.
  met phosphorylates gab1/116669527 [GAB1].
  gab1/116669527 [GAB1] activates pik3r3b group (pik3r3b, pik3r2, pik3r1, pik3cb, pik3cd, 116689915 [PIK3R1_2_3], 116696146 [PIK3R1_2_3], 116699207 [PIK3R1_2_3], 116678381 [PIK3CA_B_D], 116695417 [PIK3CA_B_D], 116699195 [PIK3CA_B_D]) and crk/crkl/116700737 [CRK].
  pik3r3b group activates cdc42 group (cdc42, cdc42l, 116692170 [CDC42], 116701833 [CDC42]).
  cdc42 group activates waslb/wasla/si:dkey-197j19.6.
  waslb/wasla/si:dkey-197j19.6 activates actr2 group (actr2, arpc5b, arpc4, arpc3, arpc1b, arpc1a, arpc2, zgc:101810, 116673892 [ACTR3], 116697845 [ACTR3], 116699669 [ARPC5], 116687761 [ARPC4], zgc:86896).
  actr2 group activates actb1/actb2/116689954 [ACTB_G1].
  crk/crkl/116700737 [CRK] activates dock1.
  dock1 activates rac1/rac1b.
  rac1/rac1b activates wasf1/wasf2.
  wasf1/wasf2 activates actr2 group.
  src/116687594 [SRC] activates hcls1/cttn and ptk2aa/116691433 [PTK2].
  hcls1/cttn activates dnm3a group (dnm3a, dnm3b, dnm1a, dnm2b, dnm2a).
  ptk2aa/116691433 [PTK2] activates bcar1.
  bcar1 phosphorylates pxnb.
  pxnb activates actb1/actb2/116689954 [ACTB_G1].
  fn1a/fn1b activates itga5/itgb1a/116698833 [ITGB1].
  itga5/itgb1a/116698833 [ITGB1] activates ilk.
  ilk phosphorylates pxnb.
  arhgef26 activates rhogd.
  rhogd activates elmo1/elmo2.
  elmo1/elmo2 activates dock1.
  rhoca group (rhoca, rhoaa, rhoab, 116687703 [RHOA], 116692455 [RHOA]) activates actb1/actb2/116689954 [ACTB_G1].
  116671183 [VCL]/116705377 [VCL] activates actb1/actb2/116689954 [ACTB_G1].

Genes
  pik3cb (116675754): phosphatidylinositol 4,5-bisphosphate 3-kinase catalytic subunit beta isoform [K00922; EC 2.7.1.153]
  116678381: LOW QUALITY PROTEIN: phosphatidylinositol 4,5-bisphosphate 3-kinase catalytic subunit alpha isoform-like [K00922; EC 2.7.1.153]
  pik3cd (116692529): phosphatidylinositol 4,5-bisphosphate 3-kinase catalytic subunit delta isoform isoform X1 [K00922; EC 2.7.1.153]
  116695417: phosphatidylinositol 4,5-bisphosphate 3-kinase catalytic subunit alpha isoform-like [K00922; EC 2.7.1.153]
  116699195: phosphatidylinositol 4,5-bisphosphate 3-kinase catalytic subunit alpha isoform [K00922; EC 2.7.1.153]
  dnm3a (116695420): dynamin-3 isoform X1 [K01528; EC 3.6.5.5]
  dnm3b (116698595): dynamin-3-like isoform X1 [K01528; EC 3.6.5.5]
  dnm1a (116704360): dynamin-1 isoform X1 [K01528; EC 3.6.5.5]
  ctnnb1 (116691343): catenin beta-1 isoform X1 [K02105]
  116701310: catenin beta 1 [K02105]
  116689915: phosphatidylinositol 3-kinase regulatory subunit alpha-like isoform X1 [K02649]
  pik3r3b (116695430): phosphatidylinositol 3-kinase regulatory subunit gamma isoform X1 [K02649]
  116696146: phosphatidylinositol 3-kinase regulatory subunit gamma-like isoform X1 [K02649]
  pik3r2 (116698567): phosphatidylinositol 3-kinase regulatory subunit gamma-like isoform X1 [K02649]
  116699207: phosphatidylinositol 3-kinase regulatory subunit gamma-like [K02649]
  pik3r1 (116704085): phosphatidylinositol 3-kinase regulatory subunit alpha isoform X1 [K02649]
  rac1 (116670942): ras-related C3 botulinum toxin substrate 1 [K04392]
  rac1b (116702491): ras-related C3 botulinum toxin substrate 1-like [K04392]
  cdc42 (116688288): cell division control protein 42 homolog isoform X1 [K04393]
  cdc42l (116691327): cell division control protein 42 homolog [K04393]
  116692170: cell division control protein 42 homolog isoform X1 [K04393]
  116701833: cell division control protein 42 homolog [K04393]
  crk (116674771): adapter molecule crk [K04438]
  116700737: C-crk adapter molecule crk [K04438]
  crkl (116703898): crk-like protein [K04438]
  116687703: rho-related GTP-binding protein RhoA-B [K04513]
  rhoca (116688259): rho-related GTP-binding protein RhoA-D isoform X1 [K04513]
  rhoaa (116691940): rho-related GTP-binding protein RhoA-C [K04513]
  rhoab (116692018): rho-related GTP-binding protein RhoA-B-like [K04513]
  116692455: rho-related GTP-binding protein RhoA-C-like isoform X1 [K04513]
  clta (116698566): clathrin light chain A isoform X1 [K04644]
  cltb (116696863): clathrin light chain B isoform X1 [K04645]
  116679881: clathrin heavy chain 1 isoform X1 [K04646]
  cltcl1 (116689218): clathrin heavy chain 2 isoform X1 [K04646]
  cltca (116700827): clathrin heavy chain 1-like [K04646]
  cbl (116687126): E3 ubiquitin-protein ligase CBL [K04707; EC 2.3.2.27]
  116700199: E3 ubiquitin-protein ligase CBL-like isoform X1 [K04707; EC 2.3.2.27]
  met (116693711): hepatocyte growth factor receptor [K05099; EC 2.7.10.1]
  116676313: cadherin 1, type 1, E-cadherin [K05689]
  116696602: cadherin 1, type 1, E-cadherin [K05689]
  ctnna1 (116697359): catenin alpha-1 [K05691]
  ctnna2 (116698987): catenin alpha-2 [K05691]
  116689954: actin, non-muscle 6.2 [K05692]
  actb1 (116701733): actin, cytoplasmic 2 [K05692]
  actb2 (116703193): actin, cytoplasmic 1 [K05692]
  116671183: vinculin isoform X1 [K05700]
  116705377: vinculin-like isoform X1 [K05700]
  116687594: proto-oncogene tyrosine-protein kinase Src-like isoform X1 [K05704; EC 2.7.10.2]
  src (116692732): LOW QUALITY PROTEIN: proto-oncogene tyrosine-protein kinase Src-like [K05704; EC 2.7.10.2]
  fn1a (116698421): LOW QUALITY PROTEIN: fibronectin-like [K05717]
  fn1b (116706203): fibronectin isoform X1 [K05717]
  itgb1a (116672030): integrin beta-1 isoform X1 [K05719]
  116698833: integrin beta-1-like isoform X1 [K05719]
  116691433: LOW QUALITY PROTEIN: focal adhesion kinase 1-like [K05725; EC 2.7.10.2]
  ptk2aa (116701641): focal adhesion kinase 1-like isoform X1 [K05725; EC 2.7.10.2]
  bcar1 (116694598): LOW QUALITY PROTEIN: breast cancer anti-estrogen resistance protein 1 [K05726]
  wasf2 (116701576): LOW QUALITY PROTEIN: wiskott-Aldrich syndrome protein family member 2 [K05748]
  wasf1 (116706015): wiskott-Aldrich syndrome protein family member 1 isoform X1 [K05753]
  arpc5b (116694979): actin-related protein 2/3 complex subunit 5 [K05754]
  116699669: actin-related protein 2/3 complex subunit 5-like [K05754]
  116687761: actin-related protein 2/3 complex subunit 4 [K05755]
  arpc4 (116688418): actin-related protein 2/3 complex subunit 4-like [K05755]
  arpc3 (116704553): actin-related protein 2/3 complex subunit 3 [K05756]
  arpc1b (116695030): actin-related protein 2/3 complex subunit 1B-B-like [K05757]
  arpc1a (116695039): actin-related protein 2/3 complex subunit 1A [K05757]
  zgc:86896 (116702588): actin-related protein 2/3 complex subunit 1A-A-like [K05757]
  arpc2 (116674147): actin-related protein 2/3 complex subunit 2 [K05758]
  pxnb (116690346): flocculation protein FLO11-like isoform X1 [K05760]
  hcls1 (116673287): src substrate cortactin-like isoform X1 [K06106]
  cttn (116685812): src substrate cortactin isoform X1 [K06106]
  ilk (116671424): integrin-linked protein kinase [K06272; EC 2.7.11.1]
  ilk (116701018): integrin-linked protein kinase-like [K06272; EC 2.7.11.1]
  cav1 (116693796): caveolin-1 [K06278]
  shc1 (116691703): LOW QUALITY PROTEIN: SHC-transforming protein 1 [K06279]
  itga5 (116687553): integrin alpha-5 [K06484]
  itga5 (116693125): LOW QUALITY PROTEIN: integrin alpha-5-like [K06484]
  rhogd (116696943): rho-related GTP-binding protein RhoG-like [K07863]
  116669527: LOW QUALITY PROTEIN: GRB2-associated-binding protein 1-like [K09593]
  gab1 (116706143): GRB2-associated-binding protein 1 isoform X1 [K09593]
  elmo1 (116701312): engulfment and cell motility protein 1 isoform X1 [K12366]
  cav4a (116688249): caveolin-2-like [K12958]
  116688419: caveolin-2-like [K12958]
  cav4b (116691899): caveolin-2-like [K12958]
  cav2 (116693808): caveolin-2 [K12958]
  cav3 (116688422): LOW QUALITY PROTEIN: caveolin-3 [K12959]
  dock1 (116670996): dedicator of cytokinesis protein 1 isoform X1 [K13708]
  mad2l2 (116692488): mitotic spindle assembly checkpoint protein MAD2B [K13728]
  arhgap10 (116705703): rho GTPase-activating protein 10 isoform X1 [K13736]
  cd2ap (116686397): CD2-associated protein isoform X1 [K13738]
  arhgef26 (116674513): rho guanine nucleotide exchange factor 26 [K13744]
  septin9b (116670010): septin-9-like isoform X1 [K16938]
  septin3 (116670235): neuronal-specific septin-3 isoform X1 [K16938]
  septin12 (116702577): uncharacterized protein LOC116702577 isoform X1 [K16938]
  septin9a (116703598): neuronal-specific septin-3-like isoform X1 [K16938]
  septin6 (116696732): septin-6 isoform X1 [K16939]
  116697161: septin-8-A-like isoform X1 [K16939]
  septin8a (116700249): septin-8 isoform X1 [K16939]
  116689752: LOW QUALITY PROTEIN: septin-2-like [K16942]
  septin2 (116699055): septin-2 [K16942]
  actr2 (116705039): actin-related protein 2 [K17260]
  zgc:101810 (116707305): actin-related protein 2-like [K17260]
  shc2 (116696202): SHC-transforming protein 2 [K17447]
  shc3 (116704435): SHC-transforming protein 3 [K17448]
  shc4 (116703619): SHC-transforming protein 4 isoform X1 [K17449]
  116673892: actin-related protein 3 [K18584]
  116697845: actin-related protein 3-like [K18584]
  elmo2 (116687302): engulfment and cell motility protein 2 isoform X1 [K18985]
  dnm2b (116697990): dynamin-2-like isoform X1 [K23484; EC 3.6.5.5]
  dnm2a (116703659): dynamin-2 isoform X1 [K23484; EC 3.6.5.5]
  waslb (116672982): neural Wiskott-Aldrich syndrome protein-like isoform X1 [K23612]
  si:dkey-197j19.6 (116688401): neural Wiskott-Aldrich syndrome protein-like [K23612]
  wasla (116693736): neural Wiskott-Aldrich syndrome protein-like isoform X1 [K23612]

Name of this pathway: Bacterial invasion of epithelial cells - Etheostoma spectabile (orangethroat darter)
KEGG pathway esp05100
Class: Human Diseases > Infectious disease: bacterial
